Organism: Paenibacillus baekrokdamisoli. Proteins placed by automatic annotation (unreviewed entries).

Sub-pathway: L-tryptophan from chorismate
Step 1 of 5: anthranilate synthase (EC 4.1.3.27). Genes: trpE (Back11_23300, A0A3G9IXV7)
  chorismate + L-glutamine = anthranilate + pyruvate + L-glutamate + H(+) [RHEA:21732]
Step 2 of 5: anthranilate phosphoribosyltransferase (EC 2.4.2.18). Genes: trpD (Back11_23290, A0A3G9JCM7)
  N-(5-phospho-beta-D-ribosyl)anthranilate + diphosphate = 5-phospho-alpha-D-ribose 1-diphosphate + anthranilate [RHEA:11768]
Step 3 of 5: phosphoribosylanthranilate isomerase (EC 5.3.1.24). Genes: trpF (Back11_23270, A0A3G9IRQ3)
  N-(5-phospho-beta-D-ribosyl)anthranilate = 1-(2-carboxyphenylamino)-1-deoxy-D-ribulose 5-phosphate [RHEA:21540]
Step 4 of 5: indole-3-glycerol-phosphate synthase (EC 4.1.1.48). Genes: trpC (Back11_23280, A0A3G9J804)
  1-(2-carboxyphenylamino)-1-deoxy-D-ribulose 5-phosphate + H(+) = (1S,2R)-1-C-(indol-3-yl)glycerol 3-phosphate + CO2 + H2O [RHEA:23476]
Step 5 of 5: tryptophan synthase (EC 4.2.1.20). Genes: trpA (Back11_23250, A0A3G9IQ36), trpB_2 (Back11_23260, A0A3G9J5H2), trpA (Back11_20630, A0A3G9JA03), trpB_1 (Back11_20640, A0A3G9JCN5)
  (1S,2R)-1-C-(indol-3-yl)glycerol 3-phosphate + L-serine = D-glyceraldehyde 3-phosphate + L-tryptophan + H2O [RHEA:10532]

Pathway: L-tryptophan biosynthesis (amino-acid biosynthesis) in Paenibacillus baekrokdamisoli.
